Pathway: Cadherin signaling - Dermochelys coriacea (leatherback sea turtle)
KEGG pathway dcc04519
Organism: Dermochelys coriacea (leatherback sea turtle) (Eukaryotes > Animals > Reptiles > Testudines)
Derived from the reference map by orthology, which does not show that the pathway is active here.

Interactions and regulation (reference wiring, genes placed by orthology)
The complex of WASF1 + ABI2 + 119858636 [C3ORF10] + NCKAP1L/NCKAP1 + CYFIP1/CYFIP2 activates ARPC5L group (ARPC5L, ARPC5, ARPC4, ARPC3, ARPC1A, ARPC1B, ACTR3B, ACTR3, ACTR2, ARPC2, 119859321 [ACTR2]).
ARPC5L group activates ACTG1 group (ACTG1, ACTL8, ACTBL2, ACTB, 119862086 [ACTB_G1], 119862090 [ACTB_G1]).
WNT16 group (WNT16, WNT4, WNT1, WNT2B, WNT2, WNT3, WNT3A, WNT5B, WNT5A, WNT6, WNT7B, WNT7A, WNT10B, WNT10A, WNT11, WNT9B, WNT9A, 119858592 [WNT4], 119861425 [WNT11]) activates the complex of LRP6/LRP5 + FZD10 group (FZD10, FZD9, FZD2, FZD8, FZD5, FZD3, FZD1, FZD7, FZD4, FZD6).
The complex of LRP6/LRP5 + FZD10 group activates DVL1/DVL2/DVL3.
DVL1/DVL2/DVL3 inhibits the complex of GSK3B + AXIN1/AXIN2 + APC2/APC.
CDH2 group (CDH2, CDH4, CDH5, CDH7, CDH10, CDH11, CDH12, CDH13, CDH15, CDH16, CDH17, CDH18, CDH20, CDH19, CDH23, CDH22, 119841187 [CDH3], 119841942 [CDH26], 119841373 [CDH1]) dissociates from CTNND1/CTNND2 and CTNNB1.
CTNND1/CTNND2 activates VAV2/VAV1/VAV3.
CTNND1/CTNND2 inhibits RHOA/119847012 [RHOA]/119857324 [RHOA].
VAV2/VAV1/VAV3 activates CDC42 and RAC1/RAC2/RAC3.
RHOA/119847012 [RHOA]/119857324 [RHOA] activates ROCK1/ROCK2.
ROCK1/ROCK2 indirectly activates CHUK/IKBKB/IKBKG.
CHUK/IKBKB/IKBKG phosphorylates NFKBIA.
NFKBIA dissociates from the complex of NFKB1 + RELA.
CTNNB1 indirectly activates CTNNB1.
CTNNB1 dissociates from CTNNA2/CTNNA3/CTNNA1.
CTNNB1 activates the complex of LEF1 group (LEF1, TCF7, TCF7L2, TCF7L1) + CREBBP/119849916 [EP300].
CTNNA2/CTNNA3/CTNNA1 inhibits CHUK/IKBKB/IKBKG.
GSK3B inhibits CTNNB1 by phosphorylation.
The complex of 119859699 [PCDHA] + 119859957 [PCDHB] + 119859868 [PCDHGA] inhibits PTK2B and PTK2.
PTK2B inhibits RAC1/RAC2/RAC3.
PTK2B inhibits GSK3B by phosphorylation.
RAC1/RAC2/RAC3 activates WASF1.
119859868 [PCDHGA] inhibits CTNNB1.
AXIN1/AXIN2 activates the complex of GSK3B + APC2/APC + CSNK1A1.
PPP1R1B inhibits PPP1CC/PPP1CB/PPP1CA.
CDH2 group binds CTNNB1, JUP and CTNND1/CTNND2.
CDH2 group activates EGFR/ERBB2, FGFR1, MET, FLT4/KDR, IGF1R and PDGFRA/PDGFRB.
CTNND1/CTNND2 activates ARHGAP35.
ARHGAP35 inhibits RHOA/119847012 [RHOA]/119857324 [RHOA].
JUP binds CTNNA2/CTNNA3/CTNNA1.
CTNNA2/CTNNA3/CTNNA1 binds WTIP/LIMD1, ACTG1 group and AFDN group (AFDN, LIMA1, TJP1, VCL, ACTN4, ACTN1, 119858032 [FMN1]).
CTNNA2/CTNNA3/CTNNA1 activates the complex of WWC1 + NF2/119844695 [NF2].
WTIP/LIMD1 indirectly activates the complex of TEAD3/TEAD4/TEAD1 + YAP1/WWTR1.
WTIP/LIMD1 inhibits the complex of LATS2/LATS1 + MOB1A/MOB1B.
The complex of LATS2/LATS1 + MOB1A/MOB1B inhibits the complex of TEAD3/TEAD4/TEAD1 + YAP1/WWTR1 by phosphorylation.
AFDN group binds ACTG1 group.
CTNNB1 binds CTNNA2/CTNNA3/CTNNA1.
WWC1 activates the complex of LATS2/LATS1 + MOB1A/MOB1B.
NF2/119844695 [NF2] activates the complex of SAV1 + STK3.
The complex of SAV1 + STK3 activates LATS2/LATS1 by phosphorylation.
PCDH9 group (PCDH9, PCDH7, PCDH1, PCDH20, PCDH11X) inhibits PPP1CC/PPP1CB/PPP1CA and CTNNB1.
PCDH17 group (PCDH17, PCDH8, PCDH18, PCDH10, PCDH12, PCDH19, 119850217 [PCDH12_17_18], 119860819 [PCDH12_17_18]) indirectly activates the complex of GSK3B + APC2/APC + CSNK1A1.
PCDH17 group activates TAOK3/TAOK1/TAOK2.
PCDH17 group binds CDH2/CDH11.
TAOK3/TAOK1/TAOK2 activates MAP2K3 by phosphorylation.
MAP2K3 activates MAPK14 group (MAPK14, MAPK13, MAPK12, MAPK11) by phosphorylation.
MAPK14 group activates the complex of CDH2 + PCDH17 group + TAOK3/TAOK1/TAOK2.
EGFR/ERBB2 indirectly activates RRAS group (RRAS, RRAS2, MRAS, HRAS, KRAS, NRAS, 119857343 [RRAS2], 119847080 [KRAS]).
RRAS group activates RAF1.
RAF1 activates MAP2K1/MAP2K2 by phosphorylation.
MAP2K1/MAP2K2 activates MAPK1/119857894 [ERK] by phosphorylation.
PCDH17 group binds CDH2 and the complex of WASF1 + ABI2 + 119858636 [C3ORF10] + NCKAP1L/NCKAP1 + CYFIP1/CYFIP2.
The complex of WASF1 + ABI2 + 119858636 [C3ORF10] + NCKAP1L/NCKAP1 + CYFIP1/CYFIP2 activates ARPC5L group.
ACTG1 group indirectly activates CDH2 and GABRR1 group (GABRR1, GABRR2, GABRR3, GABRA4, GABRA2, GABRA5, GABRA6, GABRA1, GABRA3, GABRB3, GABRB1, GABRB2, GABRD, GABRG3, GABRG1, GABRG2, GABRP, GABRQ, 119861248 [GABRE], 119859252 [GABRP]).
PCDH17 group binds GABRR1 group.
ERBIN inhibits SHOC2.
SHOC2 activates RRAS group.
PKP1 inhibits the complex of YWHAB group (YWHAB, YWHAZ, YWHAQ, YWHAE, YWHAH, YWHAG) + YAP1/WWTR1.
PKP2 indirectly activates YAP1/WWTR1.
PCDH15 binds CDH23.
CDH23 binds USH1C/USH1G.
USH1C/USH1G binds MYO1H group (MYO1H, MYO1C, MYO1A, MYO1F, MYO1D, MYO1G, MYO1E, MYO1B, MYO7A, 119847697 [MYO1]).
CDH23 binds PCDH15.
PCDH15 binds the complex of LHFPL5 group (LHFPL5, LHFPL3, LHFPL2, LHFPL4, LHFPL6, LHFPL1) + TMIE + TMC6 group (TMC6, TMC4, TMC2, TMC1, TMC5, TMC7, TMC3) + CIB2.
WNT16 group activates the complex of LRP6/LRP5 + FZD10 group.
The complex of LRP6/LRP5 + FZD10 group indirectly activates CTNNB1.
CTNNB1 activates the complex of LEF1 group + CREBBP/119849916 [EP300].
The complex of 119850633 [DSG4]/119852084 [DSG2] + DSC1 binds the complex of PKP3/PKP1/PKP2 + DSP + JUP.
The complex of 119850633 [DSG4]/119852084 [DSG2] + DSC1 indirectly activates GJA1 and SCN3B group (SCN3B, SCN1B, SCN2B, SCN4B, 119850826 [SCN5A]).
The complex of PKP3/PKP1/PKP2 + DSP + JUP binds KRT23 group (KRT23, DES, VIM, 119848920 [KRT1]).
JUP inhibits CTNNB1.
DCHS2/DCHS1 binds FAT4.
FAT4 binds AMOTL1/AMOTL2, the complex of MPDZ + PALS1 and ATN1/RERE.
CELSR3/CELSR2/CELSR1 binds the complex of CELSR3/CELSR2/CELSR1 + VANGL2/VANGL1.
FAT1/FAT3/FAT2 binds ATN1/RERE, ABI2 group (ABI2, NCKAP1L, NCKAP1, CYFIP1, CYFIP2, WASF1, 119858636 [C3ORF10]) and EVL/ENAH/VASP.
VANGL2/VANGL1 activates PRICKLE1/PRICKLE3/PRICKLE2.
WNT5B group (WNT5B, WNT5A, WNT11, 119861425 [WNT11]) activates the complex of CELSR3/CELSR2/CELSR1 + FZD10 group.
The complex of CELSR3/CELSR2/CELSR1 + FZD10 group activates the complex of DVL1/DVL2/DVL3 + ANKRD6.
The complex of DVL1/DVL2/DVL3 + ANKRD6 activates DAAM2/DAAM1.
The complex of DVL1/DVL2/DVL3 + ANKRD6 indirectly activates RAC1/RAC2/RAC3.
DAAM2/DAAM1 dissociates from RHOA/119847012 [RHOA]/119857324 [RHOA].
RHOA/119847012 [RHOA]/119857324 [RHOA] indirectly activates MAPK10/MAPK8/MAPK9.
RAC1/RAC2/RAC3 indirectly activates MAPK10/MAPK8/MAPK9.

Genes
WNT2B (119846189): wingless-type MMTV integration site family, member 2 [K00182]
WNT2 (119849645): wingless-type MMTV integration site family, member 2 [K00182]
WNT3 (119848983): wingless-type MMTV integration site family, member 3 [K00312]
WNT3A (119852158): wingless-type MMTV integration site family, member 3 [K00312]
WNT4 (119845125): wingless-type MMTV integration site family, member 4 [K00408]
119858592: wingless-type MMTV integration site family, member 4 [K00408]
WNT5B (119841544): wingless-type MMTV integration site family, member 5 [K00444]
WNT5A (119859235): wingless-type MMTV integration site family, member 5 [K00444]
WNT6 (119863445): wingless-type MMTV integration site family, member 6 [K00445]
WNT7B (119849761): wingless-type MMTV integration site family, member 7 [K00572]
WNT7A (119858684): wingless-type MMTV integration site family, member 7 [K00572]
WNT9B (119849181): wingless-type MMTV integration site family, member 9 [K01064]
WNT9A (119851358): wingless-type MMTV integration site family, member 9 [K01064]
WNT10B (119845770): wingless-type MMTV integration site family, member 10 [K01357]
WNT10A (119863433): wingless-type MMTV integration site family, member 10 [K01357]
WNT11 (119860157): wingless-type MMTV integration site family, member 11 [K01384]
119861425: wingless-type MMTV integration site family, member 11 [K01384]
WNT16 (119853020): wingless-type MMTV integration site family, member 16 [K01558]
APC2 (119848436): adenomatous polyposis coli protein 2 isoform X1 [K02085]
APC (119855394): adenomatous polyposis coli protein isoform X1 [K02085]
CTNNB1 (119850499): catenin beta 1 [K02105]
AXIN1 (119862222): axin 1 [K02157]
FZD2 (119849151): frizzled-2 [K02235]
FZD3 (119853501): frizzled-3 isoform X1 [K02329]
DVL1 (119845121): segment polarity protein dishevelled [K02353]
DVL2 (119849353): segment polarity protein dishevelled [K02353]
DVL3 (119861834): segment polarity protein dishevelled [K02353]
FZD4 (119849940): frizzled-4 isoform X1 [K02354]
FZD8 (119852039): LOW QUALITY PROTEIN: frizzled-8 [K02375]
FZD5 (119863693): frizzled-5 [K02375]
FZD6 (119851746): frizzled-6 isoform X1 [K02376]
FZD1 (119852050): frizzled-1 [K02432]
FZD7 (119863295): frizzled-7 [K02432]
NFKB1 (119854760): LOW QUALITY PROTEIN: nuclear factor NF-kappa-B p105 subunit [K02580]
TCF7 (119860601): transcription factor 7 isoform X2 [K02620]
HRAS (119857099): GTPase HRas [K02833]
FZD10 (119843686): frizzled-10 [K02842]
FZD9 (119844609): frizzled-9 [K02842]
LRP6 (119855996): low density lipoprotein receptor-related protein 5/6 [K03068]
LRP5 (119858046): low density lipoprotein receptor-related protein 5/6 [K03068]
GSK3B (119853584): glycogen synthase kinase-3 beta isoform X1 [K03083; EC 2.7.11.26]
WNT1 (119845771): wingless-type MMTV integration site family, member 1 [K03209]
EGFR (119851699): epidermal growth factor receptor isoform X1 [K04361; EC 2.7.10.1]
FGFR1 (119848596): fibroblast growth factor receptor 1 isoform X2 [K04362; EC 2.7.10.1]
PDGFRA (119854364): platelet-derived growth factor receptor alpha [K04363; EC 2.7.10.1]
RAF1 (119858193): RAF proto-oncogene serine/threonine-protein kinase isoform X1 [K04366; EC 2.7.11.1]
MAP2K1 (119862496): dual specificity mitogen-activated protein kinase kinase 1 isoform X1 [K04368; EC 2.7.12.2]
MAP2K2 (119848307): dual specificity mitogen-activated protein kinase kinase 2 [K04369; EC 2.7.12.2]
MAPK1 (119843641): LOW QUALITY PROTEIN: mitogen-activated protein kinase 1 [K04371; EC 2.7.11.24]
119857894: mitogen-activated protein kinase 1-like [K04371; EC 2.7.11.24]
AXIN2 (119842701): axin-2 isoform X1 [K04385]
RAC1 (119862255): ras-related C3 botulinum toxin substrate 1 [K04392]
CDC42 (119845005): cell division control protein 42 homolog isoform X1 [K04393]
STK3 (119851727): serine/threonine-protein kinase 3 isoform X2 [K04412]
TAOK3 (119843949): serine/threonine-protein kinase TAO3 isoform X1 [K04429; EC 2.7.11.1]
TAOK1 (119844517): serine/threonine-protein kinase TAO1 isoform X1 [K04429; EC 2.7.11.1]
TAOK2 (119857082): serine/threonine-protein kinase TAO2 isoform X1 [K04429; EC 2.7.11.1]
MAP2K3 (119862777): dual specificity mitogen-activated protein kinase kinase 3 isoform X1 [K04432; EC 2.7.12.2]
MAPK10 (119854416): mitogen-activated protein kinase 10 isoform X6 [K04440; EC 2.7.11.24]
MAPK8 (119858546): mitogen-activated protein kinase 8 isoform X1 [K04440; EC 2.7.11.24]
MAPK9 (119859742): mitogen-activated protein kinase 9 isoform X2 [K04440; EC 2.7.11.24]
MAPK14 (119846308): mitogen-activated protein kinase 14 isoform X1 [K04441; EC 2.7.11.24]
MAPK13 (119846510): mitogen-activated protein kinase 13 isoform X1 [K04441; EC 2.7.11.24]
MAPK12 (119852713): mitogen-activated protein kinase 12 isoform X1 [K04441; EC 2.7.11.24]
MAPK11 (119852721): LOW QUALITY PROTEIN: mitogen-activated protein kinase 11 [K04441; EC 2.7.11.24]
CHUK (119858630): inhibitor of nuclear factor kappa-B kinase subunit alpha [K04467; EC 2.7.11.10]
TCF7L1 (119848739): transcription factor 7-like 1 isoform X2 [K04490]
TCF7L2 (119858498): transcription factor 7-like 2 isoform X9 [K04491]
LEF1 (119854349): lymphoid enhancer-binding factor 1 isoform X2 [K04492]
119849916: histone acetyltransferase p300 isoform X1 [K04498; EC 2.3.1.48]
CREBBP (119863092): CREB-binding protein isoform X1 [K04498; EC 2.3.1.48]
PSEN1 (119857156): presenilin-1 isoform X1 [K04505; EC 3.4.23.-]
VANGL2 (119847585): vang-like [K04510]
VANGL1 (119860596): vang-like [K04510]
PRICKLE1 (119843200): prickle [K04511]
PRICKLE3 (119846976): prickle [K04511]
PRICKLE2 (119859486): prickle [K04511]
DAAM2 (119853153): dishevelled associated activator of morphogenesis [K04512]
DAAM1 (119857593): dishevelled associated activator of morphogenesis [K04512]
119847012: transforming protein RhoA-like isoform X2 [K04513]
119857324: LOW QUALITY PROTEIN: rho-related GTP-binding protein RhoC-like [K04513]
RHOA (119858635): transforming protein RhoA [K04513]
ROCK1 (119850482): rho-associated protein kinase 1 isoform X1 [K04514; EC 2.7.11.39]
PSEN2 (119852555): presenilin-2 isoform X2 [K04522; EC 3.4.23.-]
CELSR1 (119859889): LOW QUALITY PROTEIN: cadherin EGF LAG seven-pass G-type receptor 1 [K04600]
CELSR2 (119846456): cadherin EGF LAG seven-pass G-type receptor 2 isoform X1 [K04601]
CELSR3 (119858433): cadherin EGF LAG seven-pass G-type receptor 3 [K04602]
NFKBIA (119858045): NF-kappa-B inhibitor alpha [K04734]
RELA (119858230): transcription factor p65 isoform X1 [K04735]
119850826: voltage-gated sodium channel type V alpha [K04838]
SCN1B (119847785): voltage-gated sodium channel type I beta [K04845]
SCN2B (122455347): voltage-gated sodium channel type II beta [K04846]
SCN3B (119846619): voltage-gated sodium channel type III beta [K04847]
SCN4B (119846826): voltage-gated sodium channel type IV beta [K04848]
ERBB2 (119849062): receptor tyrosine-protein kinase erbB-2 [K05083; EC 2.7.10.1]
IGF1R (119862152): LOW QUALITY PROTEIN: insulin-like growth factor 1 receptor [K05087; EC 2.7.10.1]
PDGFRB (119860427): platelet-derived growth factor receptor beta [K05089; EC 2.7.10.1]
FLT4 (119860492): vascular endothelial growth factor receptor 3 isoform X2 [K05097; EC 2.7.10.1]
KDR (119855034): vascular endothelial growth factor receptor 2 [K05098; EC 2.7.10.1]
MET (119848506): hepatocyte growth factor receptor [K05099; EC 2.7.10.1]
RYK (119861552): tyrosine-protein kinase RYK isoform X1 [K05128; EC 2.7.10.1]
GABRA4 (119854651): gamma-aminobutyric acid receptor subunit alpha-4 isoform X1 [K05175]
GABRA2 (119855014): gamma-aminobutyric acid receptor subunit alpha-2 isoform X1 [K05175]
GABRA5 (119857785): gamma-aminobutyric acid receptor subunit alpha-5 [K05175]
GABRA6 (119860036): gamma-aminobutyric acid receptor subunit alpha-6 isoform X1 [K05175]
GABRA1 (119860693): gamma-aminobutyric acid receptor subunit alpha-1 [K05175]
GABRA3 (119861818): gamma-aminobutyric acid receptor subunit alpha-3 isoform X2 [K05175]
GABRB3 (119849828): gamma-aminobutyric acid receptor subunit beta-3 isoform X1 [K05181]
GABRB1 (119854701): gamma-aminobutyric acid receptor subunit beta-1 [K05181]
GABRB2 (119860546): gamma-aminobutyric acid receptor subunit beta-2 isoform X1 [K05181]
GABRD (119845129): gamma-aminobutyric acid receptor subunit delta [K05184]
119861248: gamma-aminobutyric acid receptor subunit gamma-4 isoform X1 [K05185]
GABRG3 (119849734): gamma-aminobutyric acid receptor subunit gamma-3 isoform X1 [K05186]
GABRG1 (119854591): gamma-aminobutyric acid receptor subunit gamma-1 isoform X1 [K05186]
GABRG2 (119860638): gamma-aminobutyric acid receptor subunit gamma-2 isoform X1 [K05186]
119859252: gamma-aminobutyric acid receptor subunit pi-like [K05189]
GABRP (119860215): gamma-aminobutyric acid receptor subunit pi [K05189]
GABRR1 (119852756): gamma-aminobutyric acid receptor subunit rho-1 isoform X2 [K05190]
GABRR2 (119853172): gamma-aminobutyric acid receptor subunit rho-2 isoform X1 [K05190]
GABRR3 (119861759): LOW QUALITY PROTEIN: gamma-aminobutyric acid receptor subunit rho-3 [K05190]
GABRQ (119861277): gamma-aminobutyric acid receptor subunit theta [K05192]
ATN1 (119849859): atrophin-1 (dentatorubral-pallidoluysian atrophy protein) [K05626]
RERE (119844946): arginine-glutamic acid dipeptide repeats protein isoform X1 [K05628]
119841373: B-cadherin isoform X3 [K05689]
CTNND1 (119857111): catenin (cadherin-associated protein), delta 1 [K05690]
CTNNA2 (119854644): catenin alpha [K05691]
CTNNA3 (119859334): catenin alpha [K05691]
CTNNA1 (119859736): catenin alpha [K05691]
ACTG1 (119842554): actin, cytoplasmic 2 [K05692]
ACTL8 (119844994): actin-like protein 8 [K05692]
ACTBL2 (119855657): LOW QUALITY PROTEIN: beta-actin-like protein 2 [K05692]
ACTB (119862018): actin, cytoplasmic 1 [K05692]
119862086: actin, cytoplasmic type 5-like [K05692]
119862090: actin, cytoplasmic type 5 [K05692]
ACTN4 (119847026): actinin alpha 1/4 [K05699]
ACTN1 (119857970): actinin alpha 1/4 [K05699]
VCL (119858346): vinculin [K05700]
TJP1 (119862168): tight junction protein 1 [K05701]
AFDN (119852842): afadin [K05702]
PTK2 (119850809): focal adhesion kinase 1 isoform X1 [K05725; EC 2.7.10.2]
VAV2 (119844369): guanine nucleotide exchange factor VAV [K05730]
VAV1 (119845629): guanine nucleotide exchange factor VAV [K05730]
VAV3 (119859668): guanine nucleotide exchange factor VAV [K05730]
ARHGAP35 (119847135): glucocorticoid receptor DNA-binding factor 1 [K05732]
ENAH (119852868): enabled [K05746]
CYFIP1 (119858912): cytoplasmic FMR1 interacting protein [K05749]
CYFIP2 (119860013): cytoplasmic FMR1 interacting protein [K05749]
NCKAP1L (119845899): NCK-associated protein 1 [K05750]
NCKAP1 (119863283): NCK-associated protein 1 [K05750]
ABI2 (119863759): abl interactor 2 [K05751]
119858636: chromosome 3 open reading frame 10 [K05752]
WASF1 (119853935): WAS protein family, member 1 [K05753]
ARPC5L (119844028): actin-related protein 2/3 complex subunit 5-like protein [K05754]
ARPC5 (119859989): actin-related protein 2/3 complex subunit 5 [K05754]
ARPC4 (119858342): actin-related protein 2/3 complex subunit 4 [K05755]
ARPC3 (119843622): actin-related protein 2/3 complex subunit 3 [K05756]
ARPC1A (119862159): actin-related protein 2/3 complex subunit 1A [K05757]
ARPC1B (119862952): actin-related protein 2/3 complex subunit 1B [K05757]
ARPC2 (119863375): actin-related protein 2/3 complex subunit 2 isoform X2 [K05758]
PTK2B (119852626): protein-tyrosine kinase 2-beta isoform X1 [K05871; EC 2.7.10.2]
PALS1 (119856938): MAGUK p55 subfamily member 5 [K06091]
MPDZ (119855676): multiple PDZ domain protein [K06095]
AMOTL1 (119849757): angiomotin like [K06104]
AMOTL2 (119861741): angiomotin like [K06104]
PSENEN (119847807): presenilin enhancer 2 [K06170]
NCSTN (119847727): nicastrin [K06171]
APH1A (119848125): gamma-secretase subunit APH-1 [K06172]
119856167: gamma-secretase subunit APH-1 [K06172]
APH1B (119862815): gamma-secretase subunit APH-1 [K06172]
PPP1CC (119843648): serine/threonine-protein phosphatase PP1-gamma catalytic subunit [K06269; EC 3.1.3.16]
PPP1CB (119853202): serine/threonine-protein phosphatase PP1-beta catalytic subunit isoform X1 [K06269; EC 3.1.3.16]
PPP1CA (119857354): serine/threonine-protein phosphatase PP1-alpha catalytic subunit [K06269; EC 3.1.3.16]
VASP (119847150): vasodilator-stimulated phosphoprotein [K06274]
CDH5 (119841206): cadherin 5, type 2, VE-cadherin [K06533]
YWHAE (119844530): 14-3-3 protein epsilon [K06630]
MOB1A (119848609): MOB kinase activator 1 [K06685]
MOB1B (119854435): MOB kinase activator 1 [K06685]
119848522: disintegrin and metalloproteinase domain-containing protein 10-like [K06704; EC 3.4.24.81]
ADAM10 (119862424): disintegrin and metalloproteinase domain-containing protein 10 [K06704; EC 3.4.24.81]
CDH2 (119851823): cadherin-2 isoform X1 [K06736]
119841187: cadherin 3, type 1, P-cadherin [K06796]
CDH4 (119842320): cadherin 4, type 1, R-cadherin [K06797]
CDH7 (119851444): cadherin 7, type 2 [K06799]
CDH10 (119851884): cadherin 10, type 2, T2-cadherin [K06802]
CDH11 (119841273): cadherin 11, type 2, OB-cadherin [K06803]
CDH12 (119850887): cadherin 12, type 2, N-cadherin 2 [K06804]
CDH18 (119851542): cadherin 18, type 2 [K06805]
CDH19 (119852015): cadherin 19, type 2 [K06806]
CDH20 (119851517): cadherin 20, type 2 [K06807]
CDH13 (119841329): cadherin-13 isoform X1 [K06808]
CDH15 (119841379): cadherin 15, M-cadherin [K06809]
CDH16 (119841350): cadherin 16, KSP-cadherin [K06810]
CDH17 (119851563): cadherin 17, LI cadherin [K06811]
CDH22 (119841817): cadherin 22 [K06812]
CDH23 (119858252): cadherin 23 [K06813]
IKBKB (119848740): inhibitor of nuclear factor kappa-B kinase subunit beta isoform X3 [K07209; EC 2.7.11.10]
IKBKG (119847100): NF-kappa-B essential modulator isoform X1 [K07210]
GJA1 (119854035): gap junction alpha-1 protein [K07372]
119852084: desmoglein 2 [K07597]
119850633: desmoglein 4 [K07599]
DSC1 (119851666): desmocollin 2 [K07601]
KRT23 (119848889): keratin, type I cytoskeletal 23 [K07604]
119848920: keratin, type I cytoskeletal 12-like [K07604]
VIM (119851065): vimentin [K07606]
DES (119863707): desmin [K07610]
119847080: GTPase HRas-like [K07827]
KRAS (119854719): GTPase KRas isoform X1 [K07827]
NRAS (119846218): GTPase NRas [K07828]
RRAS (119847224): ras-related protein R-Ras [K07830]
119857343: LOW QUALITY PROTEIN: ras-related protein R-Ras-like [K07830]
RRAS2 (119857912): ras-related protein R-Ras2 [K07830]
MRAS (119863797): ras-related protein M-Ras [K07831]
RAC2 (119846632): ras-related C3 botulinum toxin substrate 2 [K07860]
RAC3 (119842977): LOW QUALITY PROTEIN: ras-related C3 botulinum toxin substrate 3 [K07861]
LATS2 (119841078): serine/threonine-protein kinase LATS2 isoform X1 [K08791; EC 2.7.11.1]
LATS1 (119852844): serine/threonine-protein kinase LATS1 isoform X1 [K08791; EC 2.7.11.1]
CSNK1A1 (119859670): casein kinase I isoform X1 [K08957; EC 2.7.11.1]
TEAD3 (119846485): transcriptional enhancer factor TEF-5 isoform X1 [K09448]
TEAD4 (119852873): transcriptional enhancer factor TEF-3 [K09448]
TEAD1 (119857557): LOW QUALITY PROTEIN: transcriptional enhancer factor TEF-1 [K09448]
JUP (119848937): junction plakoglobin [K10056]
MYO1H (119843753): unconventional myosin-Ih isoform X1 [K10356]
MYO1C (119844529): unconventional myosin-Ic isoform X6 [K10356]
MYO1A (119845855): unconventional myosin-Ia isoform X1 [K10356]
119847697: unconventional myosin-Ie-like [K10356]
MYO1F (119848457): unconventional myosin-If isoform X1 [K10356]
MYO1D (119848903): unconventional myosin-Id isoform X3 [K10356]
MYO1G (119851673): unconventional myosin-Ig isoform X2 [K10356]
MYO1E (119862423): unconventional myosin-Ie isoform X1 [K10356]
MYO1B (119863428): unconventional myosin-Ib isoform X1 [K10356]
MYO7A (119845439): myosin VIIa [K10359]
119858032: formin 1 [K10367]
DSP (119851219): desmoplakin [K10381]
PKP1 (119846473): plakophilin 1 [K10387]
PKP2 (119860055): plakophilin 2 [K12642]
ERBIN (119855735): erbb2-interacting protein [K12796]
PPP1R1B (119849166): protein phosphatase 1 regulatory subunit 1B [K15494]
YWHAB (119841949): 14-3-3 protein beta/theta/zeta [K16197]
YWHAZ (119850760): 14-3-3 protein beta/theta/zeta [K16197]
YWHAQ (119853363): 14-3-3 protein beta/theta/zeta [K16197]
YWHAH (119843773): 14-3-3 protein gamma/eta [K16198]
YWHAG (119844584): 14-3-3 protein gamma/eta [K16198]
119859699: protocadherin alpha-C2-like isoform X1 [K16493]
119859957: protocadherin beta-16-like [K16494]
119859868: LOW QUALITY PROTEIN: protocadherin gamma-A10-like [K16495]
PCDH9 (119844647): protocadherin delta 1 [K16498]
PCDH7 (119855055): protocadherin delta 1 [K16498]
PCDH1 (119860705): protocadherin delta 1 [K16498]
PCDH20 (119861488): protocadherin delta 1 [K16498]
PCDH11X (119861652): protocadherin delta 1 [K16498]
PCDH17 (119847967): protocadherin 12/17/18, delta 2 [K16499]
119850217: protocadherin 12/17/18, delta 2 [K16499]
PCDH8 (119853791): protocadherin 12/17/18, delta 2 [K16499]
PCDH18 (119854220): protocadherin 12/17/18, delta 2 [K16499]
PCDH10 (119854827): protocadherin 12/17/18, delta 2 [K16499]
PCDH12 (119860050): protocadherin 12/17/18, delta 2 [K16499]
119860819: protocadherin 12/17/18, delta 2 [K16499]
PCDH19 (119861666): protocadherin 12/17/18, delta 2 [K16499, K28837]
PCDH15 (119859224): protocadherin-15 [K16500]
FAT1 (119854541): protocadherin Fat 1/3 [K16506]
FAT3 (119858468): protocadherin Fat 1/3 [K16506]
FAT2 (119860030): protocadherin Fat 1/3 [K16506]
DCHS2 (119855027): protocadherin-16/23 [K16507]
DCHS1 (119863277): protocadherin-16/23 [K16507]
FAT4 (119854571): protocadherin Fat 4 [K16669]
WTIP (119841455): Wilms tumor protein 1-interacting protein isoform X1 [K16682]
LIMD1 (119852164): LIM domain-containing protein 1 [K16682]
NF2 (119843549): merlin [K16684]
119844695: merlin [K16684]
WWC1 (119859807): protein KIBRA [K16685]
SAV1 (119857920): scaffold protein salvador [K16686]
YAP1 (119845627): transcriptional coactivator YAP1 [K16687]
WWTR1 (119861937): WW domain-containing transcription regulator protein 1 [K16820]
ACTR2 (119852822): actin-related protein 2 isoform X2 [K17260]
119859321: actin-related protein 2-B-like [K17260]
ROCK2 (119853191): rho-associated protein kinase 2 isoform X1 [K17388; EC 2.7.11.39]
ACTR3B (119851836): LOW QUALITY PROTEIN: actin-related protein 3B [K18584]
ACTR3 (119863471): actin-related protein 3 [K18584]
SHOC2 (119858879): leucine-rich repeat protein SHOC2 [K19613]
ANKRD6 (119852901): ankyrin repeat domain-containing protein 6 isoform X2 [K21435]
USH1C (119857066): harmonin [K21877]
USH1G (119842932): Usher syndrome type-1G protein [K21878]
TMC6 (119843403): transmembrane channel-like protein [K21988]
TMC4 (119847172): transmembrane channel-like protein [K21988]
TMC2 (119851500): transmembrane channel-like protein [K21988]
TMC1 (119856301): transmembrane channel-like protein [K21988]
TMC5 (119862072): transmembrane channel-like protein [K21988]
TMC7 (119862282): transmembrane channel-like protein [K21988]
TMC3 (119863063): transmembrane channel-like protein [K21988]
119841942: cadherin 26 [K22658]
LIMA1 (119845950): LIM domain and actin-binding protein 1 [K23026]
EVL (119857588): Ena/VASP-like protein [K23487]
CTNND2 (119851957): catenin delta-2 [K23491]
CIB2 (119862243): calcium and integrin-binding protein 2 [K23837]
LHFPL5 (119846297): LHFPL tetraspan subfamily member protein [K23893]
LHFPL3 (119850177): LHFPL tetraspan subfamily member protein [K23893]
LHFPL2 (119855428): LHFPL tetraspan subfamily member protein [K23893]
LHFPL4 (119858243): LHFPL tetraspan subfamily member protein [K23893]
LHFPL6 (119861714): LHFPL tetraspan subfamily member protein [K23893]
LHFPL1 (119861915): LHFPL tetraspan subfamily member protein [K23893]
TMIE (119850700): transmembrane inner ear expressed protein [K23907]
PKP3 (119858096): plakophilin 3 [K28841]
